# Protein modification > phosphorylation > protein serine/threonine phosphatase superfamily > PPM/PP2C Mn/Mg-dependent phosphatase families > clade G phosphatase (DBP)

Organism: Oryza brachyantha
Source: MapMan bin assignment (PLAZA 5.0)

Genes assigned to this bin (6):
LOC102709658, LOC102721115, LOC102717259, LOC102706043, LOC102703097, OB05G12280

Identifier: 18.4.25.2.7
Parent bin: Protein modification > phosphorylation > protein serine/threonine phosphatase superfamily > PPM/PP2C Mn/Mg-dependent phosphatase families
